Pathway: Valine, leucine and isoleucine degradation - Devosia ginsengisoli
KEGG pathway dea00280
Organism: Devosia ginsengisoli (Prokaryotes > Bacteria > Alphaproteobacteria > Devosia)
Projected from a reference pathway through KEGG orthologs, so not all of it need apply to this organism.
Class: Metabolism > Amino acid metabolism

[Propanoyl-CoA metabolism, propanoyl-CoA => succinyl-CoA (module M00741, complete in this genome)]
Step 1: Propanoyl-CoA => (S)-Methylmalonyl-CoA. ATP + Propanoyl-CoA + HCO3- <=> ADP + Orthophosphate + (S)-Methylmalonyl-CoA (R01859, EC 6.4.1.3). Catalysed by propionyl-CoA carboxylase alpha subunit: FPZ08_18325; propionyl-CoA carboxylase beta subunit: FPZ08_18330.
Step 2: (S)-Methylmalonyl-CoA <=> (R)-Methylmalonyl-CoA. (R)-Methylmalonyl-CoA <=> (S)-Methylmalonyl-CoA (R02765, EC 5.1.99.1). Catalysed by methylmalonyl-CoA/ethylmalonyl-CoA epimerase: mce (FPZ08_18315).
Step 3: (R)-Methylmalonyl-CoA <=> Succinyl-CoA (R00833, EC 5.4.99.2). Catalysed by methylmalonyl-CoA mutase: scpA (FPZ08_18320).

[Further reactions]
* L-Leucine <=> 4-Methyl-2-oxopentanoate. L-Leucine + 2-Oxoglutarate <=> 4-Methyl-2-oxopentanoate + L-Glutamate (R01090, EC 2.6.1.42). Catalysed by branched-chain amino acid aminotransferase: FPZ08_09580, FPZ08_09995.
* Enzyme N6-(dihydrolipoyl)lysine => Enzyme N6-(lipoyl)lysine. Enzyme N6-(dihydrolipoyl)lysine + NAD+ <=> Enzyme N6-(lipoyl)lysine + NADH + H+ (R07618, EC 1.8.1.4). Catalysed by dihydrolipoyl dehydrogenase: lpdA (FPZ08_05605), FPZ08_10930.
* (S)-3-Hydroxy-3-methylglutaryl-CoA => Acetoacetate. (S)-3-Hydroxy-3-methylglutaryl-CoA <=> Acetyl-CoA + Acetoacetate (R01360, EC 4.1.3.4). Catalysed by hydroxymethylglutaryl-CoA lyase: FPZ08_05405.
* 2-Methylbut-2-enoyl-CoA => (2S,3S)-3-Hydroxy-2-methylbutanoyl-CoA. (2S,3S)-3-Hydroxy-2-methylbutanoyl-CoA <=> 2-Methylbut-2-enoyl-CoA + H2O (R04204, EC 4.2.1.17). Catalysed by 3-hydroxyacyl-CoA dehydrogenase / enoyl-CoA hydratase / 3-hydroxybutyryl-CoA epimerase: FPZ08_12380.
* (2S,3S)-3-Hydroxy-2-methylbutanoyl-CoA <=> 2-Methylacetoacetyl-CoA. (2S,3S)-3-Hydroxy-2-methylbutanoyl-CoA + NAD+ <=> 2-Methylacetoacetyl-CoA + NADH + H+ (R04203, EC 1.1.1.35). Catalysed by 3-hydroxyacyl-CoA dehydrogenase / enoyl-CoA hydratase / 3-hydroxybutyryl-CoA epimerase: FPZ08_12380.
* Acetyl-CoA <=> Acetoacetyl-CoA. 2 Acetyl-CoA <=> CoA + Acetoacetyl-CoA (R00238, EC 2.3.1.9). Catalysed by acetyl-CoA C-acetyltransferase: FPZ08_01295, FPZ08_05425, FPZ08_12375.
* 2-Methylprop-2-enoyl-CoA => (S)-3-Hydroxyisobutyryl-CoA. 2-Methylprop-2-enoyl-CoA + H2O <=> (S)-3-Hydroxyisobutyryl-CoA (R04224, EC 4.2.1.17). Catalysed by 3-hydroxyacyl-CoA dehydrogenase / enoyl-CoA hydratase / 3-hydroxybutyryl-CoA epimerase: FPZ08_12380.
* (S)-Methylmalonate semialdehyde => Methylmalonate. (S)-Methylmalonate semialdehyde + NAD+ + H2O <=> Methylmalonate + NADH + H+ (R03869, EC 1.2.1.3). Catalysed by aldehyde dehydrogenase (NAD+): FPZ08_17855, FPZ08_20210, FPZ08_20865.
* 3-Methylcrotonyl-CoA <=> 3-Hydroxyisovaleryl-CoA. 3-Hydroxyisovaleryl-CoA <=> 3-Methylcrotonyl-CoA + H2O (R04137, EC 4.2.1.17). Catalysed by 3-hydroxyacyl-CoA dehydrogenase / enoyl-CoA hydratase / 3-hydroxybutyryl-CoA epimerase: FPZ08_12380.
* Acetoacetate <=> Acetoacetyl-CoA. Succinyl-CoA + Acetoacetate <=> Succinate + Acetoacetyl-CoA (R00410, EC 2.8.3.5). Catalysed by 3-oxoacid CoA-transferase subunit A: FPZ08_19020.
* L-Valine <=> 3-Methyl-2-oxobutanoic acid. L-Valine + 2-Oxoglutarate <=> 3-Methyl-2-oxobutanoic acid + L-Glutamate (R01214, EC 2.6.1.42). Catalysed by branched-chain amino acid aminotransferase: FPZ08_09580, FPZ08_09995.
* 2-Methyl-3-oxopropanoate => Propanoyl-CoA. 2-Methyl-3-oxopropanoate + CoA + NAD+ <=> Propanoyl-CoA + CO2 + NADH + H+ (R00922, EC 1.2.1.27). Catalysed by malonate-semialdehyde dehydrogenase (acetylating) / methylmalonate-semialdehyde dehydrogenase: FPZ08_17070.
* L-Isoleucine <=> (S)-3-Methyl-2-oxopentanoic acid. L-Isoleucine + 2-Oxoglutarate <=> (S)-3-Methyl-2-oxopentanoic acid + L-Glutamate (R02199, EC 2.6.1.42). Catalysed by branched-chain amino acid aminotransferase: FPZ08_09580, FPZ08_09995.
* L-3-Aminoisobutanoate <=> (S)-Methylmalonate semialdehyde. L-Alanine + (S)-Methylmalonate semialdehyde <=> Pyruvate + L-3-Aminoisobutanoate (R04187, EC 2.6.1.18). Catalysed by beta-alanine--pyruvate transaminase: FPZ08_17075.

[Modules complete in this genome]
* Propanoyl-CoA metabolism, propanoyl-CoA => succinyl-CoA (M00741)
